MapMan bin: Multi-process regulation > phosphatidylinositol and inositol phosphate system
Species: Cucumis sativus L.
Database: MapMan bin assignment (PLAZA 5.0)
Identifier: 27.5
Parent bin: Multi-process regulation
Child terms with annotated genes: Multi-process regulation > phosphatidylinositol and inositol phosphate system > biosynthesis (37); Multi-process regulation > phosphatidylinositol and inositol phosphate system > degradation (33)

Multi-process regulation > phosphatidylinositol and inositol phosphate system > biosynthesis (37):
CsaV3_1G038830, CsaV3_1G044910, CsaV3_2G014550, CsaV3_2G016120, CsaV3_2G024650, CsaV3_2G028930, CsaV3_2G030590, CsaV3_2G036570, CsaV3_2G036580, CsaV3_3G001540, CsaV3_3G008320, CsaV3_3G036240, CsaV3_3G045400, CsaV3_3G048980, CsaV3_4G002480, CsaV3_4G004810, CsaV3_4G028490, CsaV3_4G029250, CsaV3_4G029670, CsaV3_5G013590, CsaV3_5G023290, CsaV3_5G024510, CsaV3_5G033530, CsaV3_5G036790, CsaV3_5G036990,
CsaV3_5G037840, CsaV3_5G037850, CsaV3_6G007210, CsaV3_6G035900, CsaV3_6G037410, CsaV3_6G041660, CsaV3_6G045630, CsaV3_7G007200, CsaV3_7G021690, CsaV3_7G023410, CsaV3_7G033960, CsaV3_UNG190490

Multi-process regulation > phosphatidylinositol and inositol phosphate system > degradation (33):
- CsaV3_6G047860
- CsaV3_3G002010
- CsaV3_6G001840
- CsaV3_4G032510
- CsaV3_3G033610
- CsaV3_6G022770
- CsaV3_5G017110
- CsaV3_3G013080
- CsaV3_6G041580
- CsaV3_6G004970
- CsaV3_7G008330
- CsaV3_2G033000
- CsaV3_1G017150
- CsaV3_7G034100
- CsaV3_1G036200
- CsaV3_3G035120
- CsaV3_3G041880
- CsaV3_1G044310
- CsaV3_7G027760
- CsaV3_7G034090
- CsaV3_2G013520
- CsaV3_6G043500
- CsaV3_5G027710
- CsaV3_6G045600
- CsaV3_3G041100
- CsaV3_2G013590
- CsaV3_5G010130
- CsaV3_1G017100
- CsaV3_5G029520
- CsaV3_6G048460
- CsaV3_6G004580
- CsaV3_1G036210
- CsaV3_2G032910
